Treponema pallidum subsp. pallidum PT_SIF1261
=============================================

Carbohydrate-active enzymes of this genome, by CAZy family (locus or protein name [GenBank protein]).
Taxonomy ID: 161
Lineage: cellular organisms; Bacteria; Pseudomonadati; Spirochaetota; Spirochaetia; Treponematales; Treponemataceae; Treponema; Treponema pallidum
Glycoside Hydrolases (GH) in 5 proteins; GlycosylTransferases (GT) in 5 proteins; Carbohydrate-Binding Modules (CBM) in 7 proteins

GH23
  A8P42_00215 [AOF74273.1]
GH23+CBM50+CBM50
  A8P42_03095 [AOF75158.1]
GH57
  A8P42_01770 [AOF75124.1]
  A8P42_00770 [AOF74364.1]
GH63
  A8P42_04605 [AOF74990.1]
GT26
  A8P42_01420 [AOF74471.1]
GT28
  A8P42_02575 [AOF74654.1]
GT51
  A8P42_03515 [AOF74804.1]
GT119
  A8P42_02455 [AOF74636.1]
  A8P42_01910 [AOF74546.1]
CBM50
  A8P42_00210 [AOF74272.1]
  A8P42_03520 [AOF75169.1]
  A8P42_01320 [AOF74457.1]
  A8P42_00810 [AOF74372.1]
CBM50+CBM50
  A8P42_02180 [AOF74591.1]
  A8P42_04280 [AOF74936.1]